Gut microbiome atlas model msp_1095: Porphyrin and chlorophyll metabolism
Organism: unclassified Candidatus Gastranaerophilales (metagenomic species pangenome msp_1095)
15 reactions.
The model file names no subsystems; reactions are grouped by the subsystem or pathway that their identifiers have in BiGG, VMH, KEGG or MetaCyc, so a group may be only a fragment of its pathway.

1. 5-Aminolevulinate hydro-lyase(adding 5-aminolevulinate and, EC 4.2.1.24
   2 5-Aminolevulinate => 2 H2O + H+ + Porphobilinogen  (cytosol)

2. Porphobilinogen ammonia-lyase (polymerizing), EC 2.5.1.61, 4.3.1.8
   H2O + 4 Porphobilinogen => 4 NH3 + Hydroxymethylbilane  (cytosol)

3. Hydroxymethylbilane hydro-lyase(cyclizing), EC 4.2.1.75
   Hydroxymethylbilane <=> H2O + UroporphyrinogenIII  (cytosol)

4. (S)-4-Amino-5-oxopentanoate 4,5-aminomutase, EC 5.4.3.8
   5-Aminolevulinate <=> L-Glutamate1-semialdehyde  (cytosol)

5. L-glutamate-semialdehyde: NADP+, EC 1.2.1.70
   NADPH + H+ + L-Glutamyl-tRNA-Glu <=> NADP + L-Glutamate1-semialdehyde + tRNA-Glu  (cytosol)

6. L-Glutamate:tRNA(Glu) ligase (AMP-forming), EC 6.1.1.17, 6.1.1.24
   ATP + L-Glutamate + H+ + tRNA-Glu => PPi + AMP + L-Glutamyl-tRNA-Glu  (cytosol)

7. alpha-ribazole 5-phosphate phosphatase, EC 3.1.3.73
   H2O + alpha-Ribazole 5'-phosphate => Phosphate + H+ + alpha-Ribazole  (cytosol)

8. Adenosyl cobinamide kinase, EC 2.7.1.156
   ADP + H+ + Adenosyl cobinamide phosphate => ATP + Adenosyl cobinamide  (cytosol)

9. ATP:cobinamide Cobeta-adenosyltransferase, EC 2.5.1.17
   Triphosphate + Adenosyl cobinamide => ATP + Cobinamide  (cytosol)

10. Adenosyl cobinamide phosphate guanyltransferase, EC 2.7.7.62
   GTP + H+ + Adenosyl cobinamide phosphate <=> PPi + Adenosylcobinamide-GDP  (cytosol)

11. L-threonine-O-3-phosphate carboxy-lyase, EC 4.1.1.81
   H+ + L-Threonine phosphate => CO2 + (R)-1-Aminopropan-2-yl phosphate  (cytosol)

12. rxn04413, EC 2.7.1.156
   GDP + H+ + Adenosyl cobinamide phosphate => GTP + Adenosyl cobinamide  (cytosol)

13. coproporphyrinogen-III:S-adenosyl-L-methionine, EC 1.3.99.22
   2 S-Adenosyl-L-methionine + CoproporphyrinogenIII <=> 2 CO2 + 2 L-Methionine + ProtoporphyrinogenIX + 2 5'-Deoxyadenosine  (cytosol)

14. cob(I)alamin adenosyltransferase, EC 2.5.1.17
   ATP + Cbl <=> Calomide + Triphosphate  (cytosol)

15. ATP:cob(I)yrinic acid-a,c-diamide Cobeta-adenosyltransferase, EC 2.5.1.17
   Triphosphate + Adenosyl cobyrinate diamide => ATP + Cob(I)yrinate diamide  (cytosol)